Isoleucine, leucine, valine biosynthesis in Methanimicrococcus sp. Es2

Genome GCF_032594435.1 (Euryarchaeota); 8 of 11 orthologous groups present.

- IlvB, Acetolactate synthase large subunit (COG0028; EC 2.2.1.6): MmiEs2_RS05720 (WP_316558919.1, 570 aa)
  2 pyruvate + H(+) = (2S)-2-acetolactate + CO2
- IlvH, Acetolactate synthase small subunit (COG0440; EC 2.2.1.6): MmiEs2_RS05715 (WP_316558918.1, 169 aa)
  2 pyruvate + H(+) = (2S)-2-acetolactate + CO2
- IlvC, Ketol-acid reductoisomerase (COG0059; EC 1.1.1.86): MmiEs2_RS05710 (WP_316558917.1, 335 aa)
  (1) (2R)-2,3-dihydroxy-3-methylbutanoate + NADP(+) = (2S)-2-acetolactate + NADPH + H(+). (2) (2R,3R)-2,3-dihydroxy-3-methylpentanoate + NADP(+) = (S)-2-ethyl-2-hydroxy-3-oxobutanoate + NADPH + H(+)
- IlvD, Dihydroxyacid dehydratase (COG0129; EC 4.2.1.9): MmiEs2_RS01380 (WP_316560216.1, 553 aa)
  (2R)-2,3-dihydroxy-3-methylbutanoate = 3-methyl-2-oxobutanoate + H2O
- LeuA, Isopropylmalate synthase (COG0119; EC 2.3.3.13): MmiEs2_RS03110 (WP_316559976.1, 402 aa), MmiEs2_RS05725 (WP_316560234.1, 497 aa), MmiEs2_RS07020 (WP_316559155.1, 511 aa)
  3-methyl-2-oxobutanoate + acetyl-CoA + H2O = (2S)-2-isopropylmalate + CoA + H(+)
- LeuC, 3-isopropylmalate dehydratase large subunit (COG0065; EC 4.2.1.33): MmiEs2_RS03080 (WP_316560224.1, 411 aa), MmiEs2_RS03280 (WP_316560226.1, 420 aa), MmiEs2_RS03425 (WP_316560034.1, 420 aa)
  (2R,3S)-3-isopropylmalate = (2S)-2-isopropylmalate
- LeuD, 3-isopropylmalate dehydratase small subunit (COG0066; EC 4.2.1.33): MmiEs2_RS03065 (WP_316559968.1, 169 aa), MmiEs2_RS03420 (WP_316560033.1, 169 aa), MmiEs2_RS07855 (WP_316559313.1, 164 aa)
  (2R,3S)-3-isopropylmalate = (2S)-2-isopropylmalate
- AspB, Alanine aminotransferase (COG0436; EC 2.6.1.2): MmiEs2_RS01115 (WP_316560214.1, 377 aa), MmiEs2_RS01195 (WP_316559615.1, 381 aa), MmiEs2_RS02935 (WP_316559944.1, 386 aa), MmiEs2_RS03185 (WP_316559989.1, 370 aa)
  L-alanine + 2-oxoglutarate = pyruvate + L-glutamate
Not found in this genome: IlvA (COG1171), IlvE (COG0115), TyrB (COG1448)
